MapMan bin: Cellular respiration > oxidative phosphorylation > ATP synthase complex > peripheral MF1 subcomplex > subunit epsilon
Species: Carica papaya
Database: MapMan bin assignment (PLAZA 5.0)
Identifier: 2.4.6.2.6
Parent bin: Cellular respiration > oxidative phosphorylation > ATP synthase complex > peripheral MF1 subcomplex

Genes assigned to this bin (1):
- Cpa.g.sc1009.1
